UDP-N-acetyl-alpha-D-glucosamine biosynthesis in Georgenia subflava

Class: Nucleotide-sugar biosynthesis. Proteins placed by automatic annotation (unreviewed entries).

Sub-pathway: UDP-N-acetyl-alpha-D-glucosamine from N-acetyl-alpha-D-glucosamine 1-phosphate
Step 1 of 1: UDP-N-acetylglucosamine diphosphorylase (EC 2.7.7.23); glucosamine-1-phosphate N-acetyltransferase (EC 2.3.1.157). Genes: glmU (GB881_05765, A0A6N7EMV8)
  N-acetyl-alpha-D-glucosamine 1-phosphate + UTP + H(+) = UDP-N-acetyl-alpha-D-glucosamine + diphosphate [RHEA:13509]
  alpha-D-glucosamine 1-phosphate + acetyl-CoA = N-acetyl-alpha-D-glucosamine 1-phosphate + CoA + H(+) [RHEA:13725]
